Riboflavin biosynthesis in Geobacillus zalihae

Class: Cofactor biosynthesis. Proteins placed by automatic annotation (unreviewed entries).

Sub-pathway: 2-hydroxy-3-oxobutyl phosphate from D-ribulose 5-phosphate
Step 1 of 1: 3,4-dihydroxy-2-butanone-4-phosphate synthase (EC 4.1.99.12); GTP cyclohydrolase II (EC 3.5.4.25). Genes: ribBA (IC807_07585, A0A1V9CUB5)
  D-ribulose 5-phosphate = (2S)-2-hydroxy-3-oxobutyl phosphate + formate + H(+) [RHEA:18457]
  GTP + 4 H2O = 2,5-diamino-6-hydroxy-4-(5-phosphoribosylamino)-pyrimidine + formate + 2 phosphate + 3 H(+) [RHEA:23704]

Sub-pathway: 5-amino-6-(D-ribitylamino)uracil from GTP
Step 2 of 4: diaminohydroxyphosphoribosylaminopyrimidine deaminase (EC 3.5.4.26); 5-amino-6-(5-phosphoribosylamino)uracil reductase (EC 1.1.1.193). Genes: ribD (IC807_07595, A0A1V9C6T7)
  2,5-diamino-6-hydroxy-4-(5-phosphoribosylamino)-pyrimidine + H2O + H(+) = 5-amino-6-(5-phospho-D-ribosylamino)uracil + NH4(+) [RHEA:21868]
  5-amino-6-(5-phospho-D-ribitylamino)uracil + NADP(+) = 5-amino-6-(5-phospho-D-ribosylamino)uracil + NADPH + H(+) [RHEA:17845]

Sub-pathway: riboflavin from 2-hydroxy-3-oxobutyl phosphate and 5-amino-6-(D-ribitylamino)uracil
Step 1 of 2: 6,7-dimethyl-8-ribityllumazine synthase (EC 2.5.1.78). Genes: ribH (IC807_07580, A0A1V9CTW9)
  (2S)-2-hydroxy-3-oxobutyl phosphate + 5-amino-6-(D-ribitylamino)uracil = 6,7-dimethyl-8-(1-D-ribityl)lumazine + phosphate + 2 H2O + H(+) [RHEA:26152]
